# Amino acid metabolism > biosynthesis > aspartate family > aspartate-derived amino acids > lysine > hydroxy-tetrahydrodihydrodipicolinate reductase

Organism: Marchantia polymorpha
Source: MapMan bin assignment (PLAZA 5.0)

Genes assigned to this bin (1):
- Mapoly0033s0134

Identifier: 4.1.2.2.3.2
Parent bin: Amino acid metabolism > biosynthesis > aspartate family > aspartate-derived amino acids > lysine
